A KEGG organism pathway
Organism: Amycolatopsis sp. YIM 10 (Prokaryotes > Bacteria > Actinomycetota > Amycolatopsis)
Derived from the reference map by orthology, which does not show that the pathway is active here.

Reaction sequence 1 (genes listed for only part of it)
1) L-Lysine => 5-Aminopentanamide. L-Lysine + Oxygen <=> 5-Aminopentanamide + CO2 + H2O (R00449, EC 1.13.12.2). Catalysed by lysine 2-monooxygenase: iaaM (YIM_39760).
2) 5-Aminopentanamide => 5-Aminopentanoate. 5-Aminopentanamide + H2O <=> 5-Aminopentanoate + Ammonia (R02273, EC 3.5.1.30). Catalysed by 5-aminopentanamidase: ramA6 (YIM_39755).
3) 5-Aminopentanoate <=> 5-Oxopentanoate. 5-Aminopentanoate + 2-Oxoglutarate <=> 5-Oxopentanoate + L-Glutamate (R02274, EC 2.6.1.48). Catalysed by 4-aminobutyrate aminotransferase / (S)-3-amino-2-methylpropionate transaminase / 5-aminovalerate transaminase: davT2 (YIM_41785), gabT1 (YIM_16720).
4) 5-Oxopentanoate <=> Glutarate. 5-Oxopentanoate + NAD+ + H2O <=> Glutarate + NADH + H+ (R02401, EC 1.2.1.20). Catalysed by succinate-semialdehyde dehydrogenase / glutarate-semialdehyde dehydrogenase: gabD2 (YIM_14235), gabD1 (YIM_05975), gabD4 (YIM_21595), gabD5 (YIM_22015).
5) Glutarate + 2-Oxoglutarate => (S)-2-Hydroxyglutarate + Succinate. Reaction R12216. No gene is listed for this step.
6) (S)-2-Hydroxyglutarate => 2-Oxoglutarate. (S)-2-Hydroxyglutarate + Quinone <=> 2-Oxoglutarate + Hydroquinone (R12217, EC 1.1.5.13). Catalysed by (S)-2-hydroxyglutarate dehydrogenase: lhgO (YIM_01010).
7) From the product of step 4: Glutarate => Glutaryl-CoA. Reaction R13035. No gene is listed for this step.
8) Glutaryl-CoA => Crotonoyl-CoA. Glutaryl-CoA + Electron-transferring flavoprotein <=> Crotonoyl-CoA + Reduced electron-transferring flavoprotein + CO2 (R02488, EC 1.3.8.6). Catalysed by glutaryl-CoA dehydrogenase: mmgC9 (YIM_16710), mmgC5 (YIM_12710), mmgC13 (YIM_22715).
9) Crotonoyl-CoA => (S)-3-Hydroxybutanoyl-CoA. (S)-3-Hydroxybutanoyl-CoA <=> Crotonoyl-CoA + H2O (R03026, EC 4.2.1.17). Catalysed by enoyl-CoA hydratase: YIM_44980, YIM_09170; 3-hydroxyacyl-CoA dehydrogenase / enoyl-CoA hydratase / 3-hydroxybutyryl-CoA epimerase: fadJ1 (YIM_05920).
10) (S)-3-Hydroxybutanoyl-CoA <=> Acetoacetyl-CoA. (S)-3-Hydroxybutanoyl-CoA + NAD+ <=> Acetoacetyl-CoA + NADH + H+ (R01975, EC 1.1.1.35). Catalysed by 3-hydroxyacyl-CoA dehydrogenase / enoyl-CoA hydratase / 3-hydroxybutyryl-CoA epimerase: fadJ1.
11) Acetoacetyl-CoA => Acetyl-CoA. 2 Acetyl-CoA <=> CoA + Acetoacetyl-CoA (R00238, EC 2.3.1.16, 2.3.1.9). Catalysed by acetyl-CoA C-acetyltransferase: fadI (YIM_47300), YIM_09040, fadA1 (YIM_05010), fadA2 (YIM_05915), fadA3 (YIM_14515), YIM_14530, YIM_21940, caiD2 (YIM_20775), paaJ3 (YIM_33185).

Further reactions
- Enzyme N6-(dihydrolipoyl)lysine => Enzyme N6-(lipoyl)lysine. Enzyme N6-(dihydrolipoyl)lysine + NAD+ <=> Enzyme N6-(lipoyl)lysine + NADH + H+ (R07618, EC 1.8.1.4). Catalysed by dihydrolipoyl dehydrogenase: lpdC (YIM_10820), pdhD (YIM_12220).
- L-Lysine <=> (3S)-3,6-Diaminohexanoate (R00461, EC 5.4.3.2). Catalysed by lysine 2,3-aminomutase: kamA (YIM_25020).
- 4-Trimethylammoniobutanal => 4-Trimethylammoniobutanoate. 4-Trimethylammoniobutanal + NAD+ + H2O <=> 4-Trimethylammoniobutanoate + NADH + H+ (R03283, EC 1.2.1.3). Catalysed by aldehyde dehydrogenase (NAD+): aldA4 (YIM_43195), ald2 (YIM_06090), geoB1 (YIM_21910), geoB2 (YIM_21995), puuC1 (YIM_23080), geoB3 (YIM_30345).

The pathway described above: Lysine degradation - Amycolatopsis sp. YIM 10
KEGG pathway amyy00310
Class: Metabolism > Amino acid metabolism
